Organism: Marnyiella aurantia. Proteins placed by automatic annotation (unreviewed entries).

Sub-pathway: S-adenosyl-L-methionine from L-methionine
Step 1 of 1: methionine adenosyltransferase (EC 2.5.1.6). Genes: metK (H2507_08620, A0A7D7QJF4)
  L-methionine + ATP + H2O = S-adenosyl-L-methionine + phosphate + diphosphate [RHEA:21080]

Pathway: S-adenosyl-L-methionine biosynthesis (amino-acid biosynthesis) in Marnyiella aurantia.
